Siroheme biosynthesis in Rhodomicrobium udaipurense

Class: Porphyrin-containing compound metabolism. Proteins placed by automatic annotation (unreviewed entries).

Sub-pathway: precorrin-2 from uroporphyrinogen III
Step 1 of 1: uroporphyrinogen-III C-methyltransferase (EC 2.1.1.107); precorrin-2 dehydrogenase (EC 1.3.1.76); sirohydrochlorin ferrochelatase (EC 4.99.1.4). Genes: cobA (JDN41_07000, A0A8I1GCH2)
  uroporphyrinogen III + 2 S-adenosyl-L-methionine = precorrin-2 + 2 S-adenosyl-L-homocysteine + H(+) [RHEA:32459]
  precorrin-2 + NAD(+) = sirohydrochlorin + NADH + 2 H(+) [RHEA:15613]
  siroheme + 2 H(+) = sirohydrochlorin + Fe(2+) [RHEA:24360]
Step 1 of 1: uroporphyrinogen-III C-methyltransferase (EC 2.1.1.107); sirohydrochlorin ferrochelatase (EC 4.99.1.4); precorrin-2 dehydrogenase (EC 1.3.1.76). Genes: cobA (JDN41_10845, A0A8I1GBJ4)
  uroporphyrinogen III + 2 S-adenosyl-L-methionine = precorrin-2 + 2 S-adenosyl-L-homocysteine + H(+) [RHEA:32459]
  siroheme + 2 H(+) = sirohydrochlorin + Fe(2+) [RHEA:24360]
  precorrin-2 + NAD(+) = sirohydrochlorin + NADH + 2 H(+) [RHEA:15613]
